Pathway: alpha-Linolenic acid metabolism - Allofrancisella guangzhouensis
KEGG pathway fgu00592
Organism: Allofrancisella guangzhouensis (Prokaryotes > Bacteria > other Gammaproteobacteria > Allofrancisella)
Genes are placed on KEGG's reference pathway by orthology. The organism may not use every step.
Only part of this genome's gene assignments is listed here.
Class: Metabolism > Lipid metabolism

Reactions:
* 3-Oxo-OPC8-CoA => OPC6-CoA. OPC6-CoA + Acetyl-CoA <=> CoA + 3-Oxo-OPC8-CoA (R07891, EC 2.3.1.16). Catalysed by acetyl-CoA acyltransferase: SD28_06835.
* 3-Oxo-OPC6-CoA => OPC4-CoA. OPC4-CoA + Acetyl-CoA <=> CoA + 3-Oxo-OPC6-CoA (R07895, EC 2.3.1.16). Catalysed by acetyl-CoA acyltransferase: SD28_06835.
* 3-Oxo-OPC4-CoA => (+)-7-Isojasmonic acid CoA. (+)-7-Isojasmonic acid CoA + Acetyl-CoA <=> CoA + 3-Oxo-OPC4-CoA (R07899, EC 2.3.1.16). Catalysed by acetyl-CoA acyltransferase: SD28_06835.
